Pathway: beta-Alanine metabolism - Sporosarcina trichiuri
KEGG pathway strb00410
Organism: Sporosarcina trichiuri (Prokaryotes > Bacteria > Bacilli > Sporosarcina)
Derived from the reference map by orthology, which does not show that the pathway is active here.
Only part of this genome's gene assignments is listed here.
Class: Metabolism > Metabolism of other amino acids

## Reactions
Propanoyl-CoA <=> Propenoyl-CoA. Electron-transferring flavoprotein + Propanoyl-CoA <=> Reduced electron-transferring flavoprotein + Propenoyl-CoA (R04432, EC 1.3.8.1). Catalysed by butyryl-CoA dehydrogenase: QWT68_10630.
beta-Alanine => Pantothenate. ATP + (R)-Pantoate + beta-Alanine <=> AMP + Diphosphate + Pantothenate (R02473, EC 6.3.2.1). Catalysed by pantoate--beta-alanine ligase: panC (QWT68_06205).
L-Aspartate => beta-Alanine. L-Aspartate <=> beta-Alanine + CO2 (R00489, EC 4.1.1.11). Catalysed by aspartate 1-decarboxylase: panD (QWT68_06200).
